Glycolysis in Corynebacterium marinum DSM 44953

Class: Carbohydrate degradation. Proteins placed by automatic annotation (unreviewed entries).

Sub-pathway: D-glyceraldehyde 3-phosphate and glycerone phosphate from D-glucose
Step 2 of 4: glucose-6-phosphate isomerase (EC 5.3.1.9). Genes: pgi (B840_03300, A0A0B6TEA2)
  alpha-D-glucose 6-phosphate = beta-D-fructose 6-phosphate [RHEA:11816]
Step 3 of 4: 6-phosphofructokinase (EC 2.7.1.11). Genes: pfkA (B840_05250, A0A0B6TV90)
  beta-D-fructose 6-phosphate + ATP = beta-D-fructose 1,6-bisphosphate + ADP + H(+) [RHEA:16109]
Step 4 of 4: fructose-bisphosphate aldolase (EC 4.1.2.13). Genes: fba (B840_11230, A0A0B6TPK0)
  beta-D-fructose 1,6-bisphosphate = D-glyceraldehyde 3-phosphate + dihydroxyacetone phosphate [RHEA:14729]

Sub-pathway: D-glyceraldehyde 3-phosphate from glycerone phosphate
Step 1 of 1: triose-phosphate isomerase (EC 5.3.1.1). Genes: tpiA (B840_06600, A0A0B6TTM7)
  D-glyceraldehyde 3-phosphate = dihydroxyacetone phosphate [RHEA:18585]

Sub-pathway: pyruvate from D-glyceraldehyde 3-phosphate
Step 2 of 5: phosphoglycerate kinase (EC 2.7.2.3). Genes: pgk (B840_06605, A0A0B6TW22)
  (2R)-3-phosphoglycerate + ATP = (2R)-3-phospho-glyceroyl phosphate + ADP [RHEA:14801]
Step 3 of 5: phosphoglycerate mutase (2,3-diphosphoglycerate-dependent) (EC 5.4.2.11); phosphoglycerate mutase (2,3-diphosphoglycerate-independent) (EC 5.4.2.12). Genes: gpmA (B840_01480, A0A0B6TJ34)
  (2R)-2-phosphoglycerate = (2R)-3-phosphoglycerate [RHEA:15901]
Step 4 of 5: phosphopyruvate hydratase (EC 4.2.1.11). Genes: eno (B840_03800, A0A0B6TS59)
  (2R)-2-phosphoglycerate = phosphoenolpyruvate + H2O [RHEA:10164]
Step 5 of 5: pyruvate kinase (EC 2.7.1.40). Genes: pyk (B840_08045, A0A0B6TGV5)
  pyruvate + ATP = phosphoenolpyruvate + ADP + H(+) [RHEA:18157]

Not placed at a step:
Other members. Genes: B840_11780 (A0A0B6TJ04), fda (B840_12975, A0A0B6TQI0)
